One subsystem of 1288410.14 (emmamglass/ProbioticsAndWomensHealth), a genome-scale metabolic model of Pseudomonas guariconensis: 3 reactions and 7 genes.
The model file names no subsystems; reactions are grouped by the subsystem or pathway that their identifiers have in BiGG, VMH, KEGG or MetaCyc, so a group may be only a fragment of its pathway.
Identifiers like kpnk:BN49_2708 are KEGG genes, often of other species, which seem to stand in for this genome's matching genes.

reaction | equation | compartment | EC | gene rule | PMID
R06099 | LacCer + H2O ⇌ alpha-D-Galactose + Glucocerebroside | cytosol | 3.2.1.23 | kpnk:BN49_2708 | -
Sulfatide sulfohydrolase | Sulfatide + H2O ⇌ Sulfate + H+ + Cerebroside | cytosol | 3.1.6.1, 3.1.6.8 | pjd:Pjdr2_3275 or vir:X953_15095 or meku:HUW50_24170 or ffa:FFWV33_15125 | -
Acylneuraminyl hydrolase | Cerebroside + 5-acetamido-3,5-dideoxy-D-glycero-beta-D-galacto-non-2-ulopyranosonate ⇌ GM4 + H2O | cytosol | 3.2.1.18 | grw:FTO74_06220 or roo:G5S37_06950 | -

Subsystem: Sphingolipid metabolism